Organism: Ferrovibrio terrae. Proteins placed by automatic annotation (unreviewed entries).

Member: glycine hydroxymethyltransferase (EC 2.1.2.1); D-alanine 2-hydroxymethyltransferase (EC 2.1.2.7). Genes: glyA (FNB15_16520, A0A516H535)
  (6R)-5,10-methylene-5,6,7,8-tetrahydrofolate + glycine + H2O = (6S)-5,6,7,8-tetrahydrofolate + L-serine [RHEA:15481]
  (6R)-5,10-methylene-5,6,7,8-tetrahydrofolate + D-alanine + H2O = 2-methylserine + (6S)-5,6,7,8-tetrahydrofolate [RHEA:10064]
Member: methylenetetrahydrofolate reductase (NADH) (EC 1.5.1.54); methylenetetrahydrofolate reductase [NAD(P)H] (EC 1.5.1.20). Genes: metF (FNB15_13130, A0A516H301)
  (6S)-5-methyl-5,6,7,8-tetrahydrofolate + NAD(+) = (6R)-5,10-methylene-5,6,7,8-tetrahydrofolate + NADH + H(+) [RHEA:19821]
Member: methenyltetrahydrofolate cyclohydrolase (EC 3.5.4.9); methylenetetrahydrofolate dehydrogenase (NADP(+)) (EC 1.5.1.5). Genes: folD (FNB15_04745, A0A516GYM8)
  (6R)-5,10-methenyltetrahydrofolate + H2O = (6R)-10-formyltetrahydrofolate + H(+) [RHEA:23700]
  (6R)-5,10-methylene-5,6,7,8-tetrahydrofolate + NADP(+) = (6R)-5,10-methenyltetrahydrofolate + NADPH [RHEA:22812]

Pathway: tetrahydrofolate interconversion (one-carbon metabolism) in Ferrovibrio terrae.
